Salicylate biosynthesis

Organism: Oryza barthii
Source: Plant Reactome R-OBA-1119261; GO: salicylic acid biosynthetic process (GO:0009697)

Inferred computationally, by protein orthology, from the curated rice pathway; names of forms and residue numbers follow that pathway's proteins.

Part of: Secondary metabolism

Steps (the source gives no order):

(1) isochorismate synthase, plastid stroma
Reaction: CRSM => isochorismate
Location: plastid stroma
Catalysed by: OBART09G07410, isochorismate synthase activity (EC 5.4.4.2)
Where:
  CRSM = chorismic acid
  isochorismate = isochorismic acid

(2) Phenylalanine ammonia-lyase
Reaction: L-Phe => NH3 + trans-cinnamate
Location: cytosol
Catalysed by: phenylalanine ammonia-lyase, phenylalanine ammonia-lyase activity (EC 4.3.1.24)
Where:
  L-Phe = L-phenylalanine zwitterion
  trans-cinnamate = trans-cinnamic acid
  phenylalanine ammonia-lyase = any of OBART04G18850, OBART02G24780, OBART02G24770, OBART04G18870, OBART02G24730, OBART02G24760, OBART12G13980, OBART05G17310, OBART12G14000
Follows, from another pathway: aromatic amino acid transferase (in Phenylalanine biosynthesis I)
Leads on, in another pathway, to: Trans-cinnamate 4-monooxygenase (in Phenylpropanoid biosynthesis, initial reactions)

Members (10): OBART02G24730, OBART02G24760, OBART02G24770, OBART02G24780, OBART04G18850, OBART04G18870, OBART05G17310, OBART09G07410, OBART12G13980, OBART12G14000